Organism: Solanum lycopersicum
Source: PlantRegMap
Method: promoter scan with the factor's binding motif, no further support

Genes with the motif in their promoter (1261):
Solyc12g044770.1, Solyc09g083090.2, Solyc07g021320.2, Solyc08g028820.1, Solyc10g047750.1, Solyc01g098480.1, ERF-A4, Solyc02g085960.1, Solyc00g124850.1, Solyc07g032600.1, Solyc06g050680.1, Solyc01g104530.2, Solyc03g097530.2, Solyc10g085140.1, Solyc11g010160.1, ERF36, Solyc01g088450.2, Solyc10g017540.2, VPE2, Solyc09g018470.1, Solyc06g075790.2, eIF-5A3, Solyc11g008460.1, Solyc08g067650.1, Solyc04g024820.1,
Solyc08g036580.1, Solyc05g010530.2, Solyc05g026130.2, Solyc04g008300.1, Solyc00g012090.1, Solyc07g064700.2, Solyc05g008540.2, CHI1, Solyc07g042290.1, Solyc10g047360.1, Solyc07g039610.1, Solyc10g044960.1, Solyc08g044530.1, Solyc05g005730.2, Solyc09g005160.1, Solyc09g011780.2, Solyc02g037570.1, Solyc00g135050.1, Solyc12g010830.1, Solyc11g012700.1, Solyc02g086430.2, Solyc12g088810.1, Solyc11g011980.1, Solyc05g005860.1, Solyc06g008310.2,
Solyc01g060380.1, Solyc12g044390.1, Solyc06g060380.2, Solyc02g082020.2, Solyc08g065960.1, Solyc04g076390.2, Solyc00g017230.1, Solyc03g082440.1, Solyc01g110490.2, Solyc06g060440.1, Solyc12g009450.1, Solyc07g065960.1, Solyc12g098240.1, Solyc04g077060.2, Solyc03g019660.2, Solyc06g082950.2, Solyc00g065610.1, Solyc02g060580.1, Solyc02g067520.2, Solyc04g081810.2, Solyc10g076250.1, PT3, Solyc03g119600.1, Solyc07g065230.1, Solyc09g065970.1,
Solyc02g092390.2, Solyc03g122090.2, Solyc08g047890.1, Solyc08g005320.2, Solyc07g065280.2, Solyc03g025740.2, Solyc02g083370.1, Solyc04g005820.2, Solyc08g065280.1, Solyc04g014250.2, Solyc12g049230.1, Solyc01g090330.1, Solyc12g010240.1, Solyc12g098250.1, Solyc10g006380.1, Solyc03g114570.1, Solyc06g052130.1, Solyc00g104330.1, Solyc03g059130.1, Solyc06g054150.1, Solyc03g119480.2, Solyc01g081030.2, Solyc05g053300.2, Solyc10g083180.1, Solyc12g062990.1,
Solyc01g103920.2, Solyc08g074660.1, Solyc02g094820.1, Solyc02g094700.1, SRK2C, Solyc01g100620.1, Solyc01g087500.2, Solyc03g005630.2, Solyc04g025100.1, Solyc10g018280.1, Solyc02g086390.1, Solyc04g082470.1, Solyc06g082100.2, Solyc11g019970.1, Solyc02g068120.2, Solyc05g052590.1, Solyc04g014940.1, Solyc01g107610.2, Solyc03g116000.1, Solyc06g035470.1, Solyc11g013020.1, Solyc01g057600.2, Solyc06g065600.1, Solyc10g006330.2, Solyc06g066040.1,
Solyc12g049640.1, Solyc11g008940.1, Solyc03g083170.2, Solyc01g020330.2, Solyc10g036760.1, Solyc09g055520.1, Solyc02g090900.2, AGO2A, Solyc03g083730.1, Solyc00g028550.1, Solyc04g050330.1, Solyc11g050940.1, Solyc08g007850.1, Solyc09g014600.1, Solyc02g085550.1, Solyc02g049110.1, Solyc00g286030.1, Solyc12g089010.1, Solyc04g014950.2, Solyc05g047440.1, GR1, Solyc09g007090.2, Solyc04g074250.1, Solyc04g018050.1, Solyc06g011590.1,
Solyc05g050920.2, Solyc03g034080.2, Solyc01g110200.1, MKS2c, Solyc03g112740.1, Solyc09g092230.2, Solyc10g047640.1, Solyc00g099570.1, Solyc00g024050.1, Solyc00g110070.1, Solyc06g082480.2, Solyc00g055950.1, Solyc01g111890.2, Solyc09g031940.1, Solyc02g055390.1, Solyc03g113740.2, Solyc12g099460.1, Solyc00g067470.1, Solyc05g041740.1, Solyc10g085420.1, Solyc08g061960.2, MTS1, Solyc09g018320.1, Solyc03g083940.1, Solyc00g110060.1,
Solyc01g058660.1, Solyc01g017560.1, Solyc03g120420.2, Solyc07g064300.2, Solyc11g065960.1, Solyc02g061640.1, Solyc02g069170.1, Solyc04g050340.1, Solyc00g013170.1, Solyc02g005190.1, Solyc09g018100.1, Solyc12g098830.1, Solyc04g064860.1, Solyc06g036650.1, Solyc10g085300.1, Solyc08g023350.1, Solyc11g065370.1, Solyc10g018100.1, ERF-D2, Solyc10g080020.1, Solyc01g014470.1, Solyc12g098300.1, Solyc03g117930.2, Solyc11g042480.1, Solyc00g031060.1,
Solyc11g050800.1, Solyc09g011670.2, Solyc10g078950.1, Solyc04g052920.1, Solyc12g088940.1, Solyc05g007740.1, Solyc02g068340.2, Solyc06g008520.2, Solyc05g023620.1, Solyc10g085930.1, Solyc09g098570.1, Solyc09g007540.2, Solyc08g079010.1, Solyc07g062050.2, Solyc11g005310.1, Solyc12g096700.1, Solyc03g113830.1, Solyc12g038400.1, Solyc02g077100.2, Solyc05g008570.1, Solyc07g032720.1, Solyc01g090220.2, Solyc10g079270.1, Solyc11g065620.1, Solyc04g007510.2,
Solyc05g055350.2, Solyc02g089960.2, Solyc08g077520.2, Solyc05g055000.2, Solyc08g077750.2, Solyc00g123030.1, Solyc09g089940.1, Solyc03g114130.1, Solyc09g059420.1, Solyc10g050370.1, Solyc03g093810.1, Solyc01g066910.2, Solyc03g059050.2, Solyc03g111470.1, Solyc01g066050.2, Solyc00g135040.1, DEAD31, Solyc02g082240.1, Solyc00g125260.1, Solyc02g078320.1, Solyc01g108410.1, Solyc10g080230.1, Solyc00g022920.1, Solyc02g092010.2, ERF-F6,
Solyc01g059850.2, Solyc11g017190.1, Solyc06g074890.1, Solyc11g010310.1, Solyc03g121700.2, Solyc01g087600.2, Solyc05g018120.1, Solyc01g066170.1, Solyc11g006970.1, Solyc04g025310.1, Solyc01g109360.2, Solyc00g104320.1, Solyc08g075110.1, Solyc07g052710.1, Solyc00g027970.1, Solyc02g067820.2, Solyc03g094080.2, Solyc00g181250.2, Solyc02g093190.2, Solyc07g008370.2, Solyc00g031030.1, Solyc12g006320.1, Solyc03g096760.1, Solyc10g007700.2, Solyc02g070470.1,
Solyc10g054230.1, Solyc02g068770.2, ODC, Solyc00g082550.1, Solyc06g048390.1, Solyc08g065290.1, Solyc05g052090.1, Solyc01g081420.1, Solyc04g009720.1, Solyc04g078130.2, Solyc00g113740.1, Solyc09g015710.1, Solyc01g097740.2, Solyc07g032400.1, Solyc11g010440.1, Solyc06g068430.2, Solyc09g092040.2, Solyc08g048110.1, Solyc08g082520.1, Solyc09g005870.1, Solyc10g050920.1, Solyc04g051370.2, Solyc06g060990.2, Solyc08g047970.1, Solyc12g096070.1,
Solyc02g069270.2, Solyc01g081300.2, ARF12, Solyc08g076030.2, Solyc06g063080.1, Solyc10g007490.1, Solyc12g019730.1, Solyc03g112250.1, Solyc09g098340.2, Solyc00g036750.1, Solyc04g014850.2, Solyc00g126440.1, Solyc10g083640.1, Solyc06g064550.2, Solyc08g044520.1, Solyc11g028250.1, Solyc10g008100.2, Solyc10g011820.2, Solyc06g072610.2, Solyc04g053140.1, Solyc07g053660.2, Solyc06g017860.1, Solyc01g057800.1, Solyc09g098010.2, Solyc10g046880.1,
Solyc06g052100.1, Solyc06g074530.1, Solyc02g086250.2, Solyc01g009510.1, Solyc01g094760.2, Solyc12g010370.1, Solyc08g061150.1, Solyc00g028560.1, Solyc01g108090.1, Solyc04g051720.2, Solyc11g070180.1, Solyc02g067190.2, Solyc02g062180.2, Solyc10g008850.1, Solyc09g010500.2, Solyc06g082400.1, Solyc03g118390.2, Solyc00g042840.1, Solyc08g080880.1, Solyc05g050730.1, Solyc10g081000.1, Solyc09g011350.1, Solyc11g066280.1, Solyc07g007590.1, Solyc09g059460.2,
Solyc09g060210.1, Solyc01g014600.1, Solyc06g009520.2, Solyc04g064570.2, Solyc06g005270.1, Solyc00g024670.1, MAPK14, Solyc03g059040.1, Solyc07g041490.1, Solyc03g111430.1, Solyc01g106330.2, Solyc09g009220.2, Solyc06g082530.1, Solyc03g059210.1, Solyc01g098130.2, Solyc12g049610.1, Solyc02g064590.1, Solyc02g060600.1, Solyc06g071630.1, Solyc09g074740.2, Solyc02g070710.1, Solyc10g009120.1, Solyc01g094510.1, Solyc10g055720.1, Solyc08g059760.2,
Solyc08g082350.2, sumo, Solyc10g074430.1, Solyc03g123510.1, Solyc08g080520.2, Solyc01g105520.2, Solyc10g024470.1, Solyc08g006700.2, COP1, Solyc01g080600.2, Solyc01g008810.2, Solyc12g016190.1, Solyc02g088890.1, Solyc10g018090.1, Solyc01g010610.1, Solyc10g079390.1, Solyc00g127550.1, Solyc08g074290.2, Solyc08g007780.2, Solyc02g077310.2, Solyc04g050410.1, Solyc11g068700.1, Solyc02g077930.1, Solyc02g090000.2, Solyc11g005250.1,
Solyc07g049680.2, Solyc10g055000.1, Solyc00g015720.1, Solyc07g049620.1, Solyc10g009010.2, Solyc07g015800.1, Solyc04g074150.1, Solyc01g008520.2, Solyc02g065460.1, Solyc05g032830.1, Solyc01g006960.2, Solyc02g088860.1, Solyc09g007950.1, Solyc03g007350.1, Solyc12g062980.1, Solyc01g091550.2, Solyc04g008980.2, Solyc00g092890.1, Solyc06g068270.2, Solyc12g006740.1, Solyc00g104200.1, Solyc07g054540.2, Solyc00g008130.1, Solyc07g055560.2, Solyc03g006570.2,
Solyc02g067140.1, Solyc02g014460.2, Solyc03g006930.1, Solyc06g007610.2, Solyc08g066530.2, Solyc01g110230.1, Solyc08g005220.2, Solyc02g077300.1, Solyc08g029190.2, Solyc04g063290.2, Solyc05g010570.2, Solyc05g055990.2, Solyc05g023910.1, Solyc07g063170.1, Solyc03g119800.1, Solyc08g077370.2, Solyc10g076730.1, Solyc08g013990.2, Solyc02g060590.1, Solyc03g116630.2, MBD5, Solyc03g111440.1, Solyc09g083370.2, Solyc06g076810.1, Solyc10g078640.1,
Solyc08g008190.2, Solyc05g050490.2, Solyc04g024750.1, Solyc03g112490.1, Solyc07g066380.2, Solyc11g006340.1, Solyc11g012330.1, Solyc06g054370.1, Solyc09g064870.2, Solyc01g100450.1, Solyc04g081420.2, Solyc09g009410.2, Solyc09g055970.1, Solyc10g085490.1, Solyc06g019190.1, Solyc05g008740.1, Solyc02g082510.1, Solyc09g061350.1, Solyc06g011620.1, Solyc02g092220.1, Solyc07g007690.2, Solyc12g039130.1, Solyc12g006060.1, Solyc07g039300.1, Solyc05g017810.1,
Solyc06g052140.1, Solyc07g053580.1, Solyc06g051990.2, Solyc00g031710.1, Solyc01g096980.1, Solyc10g079010.1, Solyc09g075290.2, Solyc08g078150.1, Solyc04g007420.2, ARF17, Solyc02g062160.1, Solyc02g063320.2, Solyc03g044330.1, Solyc12g062660.1, EZ2, Solyc12g099820.1, Solyc03g114660.1, Solyc03g114740.2, Solyc01g090150.1, Solyc02g070650.2, Solyc04g045490.1, Solyc06g048620.2, pyrB, Solyc06g048770.2, Solyc04g024810.1,
Solyc02g094810.1, Solyc09g074070.1, TCP22, Solyc08g066620.2, Solyc07g062200.1, Solyc12g019480.1, Solyc05g018320.2, Solyc06g083140.2, Solyc00g041220.1, Solyc03g083640.1, Solyc08g013910.2, Solyc03g006510.2, Solyc03g118160.1, Solyc11g065570.1, Solyc01g006910.2, Solyc03g111460.1, Solyc02g087600.2, Solyc11g045410.1, Solyc01g056740.1, Solyc03g013420.1, Solyc09g064950.1, Solyc06g074800.1, Solyc11g020980.1, Solyc06g048720.1, Solyc10g086240.1,
Solyc03g033280.1, Solyc00g088190.1, Solyc06g033810.1, Solyc02g082330.1, Solyc12g042610.1, Solyc05g055920.2, Solyc12g016220.1, Solyc06g082790.1, Solyc08g013710.2, Solyc10g078620.1, Solyc11g006220.1, Solyc01g089930.1, Solyc10g054600.1, Solyc01g080360.2, Solyc11g013030.1, Solyc01g095710.2, Solyc12g098260.1, Solyc05g009890.1, Solyc12g038770.1, Solyc00g030210.1, Solyc04g026290.1, Solyc07g008510.1, Solyc06g066140.1, Solyc04g055210.2, Solyc06g005540.1,
Solyc07g053100.2, Solyc04g076920.2, Solyc10g018290.1, Solyc00g112490.1, Solyc01g096580.2, Solyc07g008860.2, Solyc03g104790.1, Solyc11g018720.1, Xpo1, TOP6A, Solyc06g082390.2, Solyc01g105380.1, Solyc01g087620.2, Solyc10g007160.1, Solyc12g096120.1, Solyc10g005230.2, ERF-J1, Solyc05g006030.2, Solyc00g020980.1, Solyc01g090720.2, Solyc09g057620.1, Solyc11g033280.1, Solyc09g082220.1, Solyc08g006250.1, Solyc01g066630.1,
Solyc02g092910.2, Solyc01g008340.2, Solyc02g092080.1, Solyc10g006210.1, Solyc02g069570.2, sbt4d, Solyc05g013050.2, Solyc02g088020.1, Solyc06g048450.2, Solyc00g014800.1, Solyc02g091640.2, Solyc11g006860.1, Solyc02g084350.2, Solyc07g066070.2, Solyc05g008300.1, Solyc01g079110.2, Solyc01g014910.1, Solyc03g123960.2, Solyc03g005920.2, Solyc11g017250.1, Solyc12g011180.1, Solyc12g010590.1, Solyc02g082130.1, Solyc04g080680.2, Solyc08g082410.2,
Solyc09g064420.2, Solyc03g007600.2, Solyc03g113920.2, Solyc10g085440.1, Solyc11g010840.1, Solyc10g050670.1, Solyc00g009650.1, Solyc10g005490.2, Solyc01g017530.1, Solyc00g031390.1, Solyc06g066300.1, Solyc10g054200.1, Solyc10g074490.1, Solyc04g005830.2, Solyc12g042980.1, Solyc01g096460.2, Solyc02g032050.1, Solyc11g072390.1, Solyc04g010240.2, Solyc11g008710.1, Solyc11g068710.1, Solyc08g078460.2, Solyc12g049540.1, Solyc07g017280.1, Solyc07g065480.2,
Solyc06g073160.2, Solyc08g080600.1, Solyc07g065880.2, Solyc06g074170.2, Solyc06g007430.1, Solyc05g018630.1, Solyc04g080700.2, Solyc10g083800.1, Solyc04g024520.2, Solyc05g010360.1, Solyc03g112860.2, Solyc04g072390.2, Solyc06g069380.2, Solyc03g065240.1, Solyc04g008710.2, Solyc02g064610.2, Solyc04g024770.1, Solyc07g005120.2, Solyc04g026100.1, Solyc02g078310.1, Solyc05g046220.1, Solyc11g030490.1, Solyc12g062200.1, Solyc02g093260.1, Solyc12g044380.1,
Solyc11g005380.1, Solyc06g068920.2, Solyc04g079690.2, Solyc06g054160.1, Solyc06g062820.2, Solyc11g005580.1, Solyc01g087480.1, Solyc08g082740.2, Solyc03g083550.1, Solyc12g036850.1, Solyc08g074790.2, Solyc12g010310.1, Solyc01g068370.2, Solyc11g071780.1, Solyc00g090130.1, Solyc11g012090.1, Solyc06g083150.2, Solyc00g254110.1, Solyc01g110250.1, Solyc09g056040.2, Solyc01g058300.1, Solyc07g047910.1, Solyc12g098270.1, Solyc01g009910.1, Solyc12g027840.1,
Solyc06g054180.1, Solyc12g038060.1, Solyc08g062540.1, Solyc01g056240.1, Solyc12g099360.1, Solyc01g014500.1, Solyc00g028090.1, Solyc12g088090.1, Solyc08g014300.2, Solyc04g028580.1, Solyc10g012000.1, Solyc03g062650.2, Solyc00g026870.1, Solyc09g056030.1, Solyc04g009880.1, Solyc00g124840.1, Solyc01g097320.2, Solyc09g075810.2, Solyc12g015930.1, Solyc07g007130.1, Solyc08g028730.1, Solyc02g088540.2, Solyc05g044450.1, Solyc08g074310.1, Solyc05g012360.2,
Solyc01g090850.2, Solyc00g099470.1, Solyc00g034000.1, Solyc12g077610.1, Solyc08g005340.1, Solyc00g031050.1, Solyc05g054120.1, Solyc06g033800.1, Solyc09g061510.1, Solyc00g090630.1, Solyc01g107960.2, Solyc09g057750.1, Solyc04g024800.1, Solyc01g098880.2, Solyc09g072520.1, Solyc10g007380.1, Solyc09g011030.2, Solyc10g074900.1, Solyc00g036760.1, Solyc06g051590.1, Solyc10g079290.1, Solyc10g084220.1, Solyc08g062200.1, Solyc12g033120.1, Solyc04g025620.1,
Solyc07g066550.2, Solyc11g027690.1, Solyc00g104730.1, Solyc05g018580.1, Solyc12g094580.1, Solyc08g077350.2, Solyc10g084530.1, Solyc10g012420.2, Solyc01g105290.2, Solyc12g096430.1, Solyc06g074750.1, Solyc08g005570.2, Solyc02g023930.1, Solyc00g019620.1, Solyc01g096360.2, Solyc04g058180.2, Solyc12g013500.1, Solyc12g008440.1, Solyc05g008190.2, Solyc01g097890.2, Solyc04g009870.1, Solyc11g011160.1, Solyc03g112440.1, Solyc09g018660.1, Solyc04g028450.1,
Solyc11g072740.1, Solyc11g006790.1, Solyc12g088800.1, ERF-B4, Solyc10g008380.2, Solyc06g069250.1, Solyc02g081640.2, Solyc02g082300.2, Solyc12g005830.1, Solyc00g139760.1, Solyc01g015120.1, Solyc06g009490.2, Solyc08g080850.2, Solyc09g005920.2, Solyc05g012580.1, Solyc00g011130.1, Solyc11g069230.1, Solyc09g014520.2, Solyc07g007850.2, Solyc11g005300.1, Solyc11g022460.1, Solyc05g007310.1, Solyc09g018780.2, Solyc04g082690.1, Solyc08g065130.1,
Solyc05g009120.2, BCCP1, Solyc00g007320.1, Solyc00g008070.1, Solyc03g117220.1, Solyc11g039960.1, Solyc11g072230.1, Solyc08g042010.2, Solyc12g006300.1, Solyc09g098350.2, Solyc02g064650.2, Solyc09g065630.2, Solyc03g033990.1, Solyc06g061130.2, Solyc00g074830.1, Solyc10g085250.1, Solyc02g094770.1, Solyc00g126430.1, Solyc04g079810.1, Solyc03g083050.2, Solyc09g011250.2, Solyc02g070660.2, Solyc09g064260.1, Solyc10g047860.1, Solyc01g008680.2,
Solyc08g082090.1, Solyc07g007700.1, Solyc01g005480.2, Solyc09g009650.2, Solyc09g060120.1, Solyc05g056350.2, Solyc04g056400.2, Solyc06g005080.2, Solyc00g031040.1, Solyc02g083780.1, Solyc12g005860.1, Solyc12g057150.1, Solyc02g077830.1, Solyc10g017490.1, Solyc11g028180.1, Solyc09g018140.1, Solyc09g007040.1, Solyc10g005520.2, Solyc01g065680.2, Solyc08g048030.1, NAC4, Solyc06g074400.2, Solyc03g044870.1, Lyk13, Solyc08g075780.2,
Solyc04g016410.2, Solyc02g093820.2, Solyc04g081740.2, Solyc03g005750.2, Solyc10g018510.1, Solyc11g072110.1, Solyc01g016770.1, Solyc00g015610.1, Solyc08g007020.1, Solyc06g068320.2, Solyc00g009790.1, Solyc09g064510.2, Solyc12g007180.1, Solyc01g009530.1, Solyc09g065320.1, Solyc01g095800.2, Solyc08g005690.1, Solyc02g092780.1, Solyc00g120120.1, Solyc03g058840.1, Solyc08g081600.1, Solyc02g066810.1, Solyc07g026600.1, Solyc12g005260.1, Solyc11g021340.1,
Solyc00g028540.1, Solyc06g008120.1, Solyc09g092460.2, Solyc01g100310.2, WRKY75, Solyc05g051150.1, Solyc05g018060.1, Solyc07g042460.1, Solyc03g093200.2, Solyc03g093620.1, Solyc01g087460.1, Solyc10g075080.1, Solyc08g043150.1, Solyc01g006680.2, Solyc04g076530.2, Solyc03g117770.2, Solyc02g069910.1, Solyc00g055960.1, Solyc00g088090.1, Solyc10g005970.1, Solyc04g079050.1, Solyc08g029010.1, Solyc01g104880.2, Solyc11g066820.1, Solyc05g047650.1,
Solyc08g067790.2, Solyc04g049700.1, Solyc01g106340.2, Solyc02g043940.1, Solyc04g024960.1, Solyc07g008000.2, Solyc01g104610.1, Solyc10g085290.1, Solyc00g009770.1, Solyc03g118810.1, Solyc00g104310.1, Solyc02g030080.2, MAF1, Solyc09g005760.2, Solyc03g005330.1, Solyc07g015900.1, Solyc04g011680.1, Solyc08g028660.1, Solyc08g006670.2, Solyc12g038470.1, Solyc06g019200.2, Solyc00g127540.1, Solyc01g008310.2, Solyc05g055880.2, Solyc03g033290.1,
Solyc06g053340.2, Solyc00g019750.1, Solyc08g081040.2, Solyc08g065990.2, Solyc11g007360.1, Solyc09g009230.1, Solyc04g074260.1, Solyc00g028530.1, Solyc06g009340.2, Solyc10g085450.1, Solyc04g007660.1, Solyc01g044520.1, Solyc05g007410.1, Solyc00g126420.1, Solyc07g008650.2, Solyc11g062330.1, Solyc09g082870.1, Solyc03g113160.1, Solyc00g088200.1, Solyc12g006270.1, TCP19, Solyc02g061610.1, ARF19B, Solyc12g036830.1, CycA3,
Solyc09g065540.2, Solyc03g116220.1, Solyc00g016480.1, Solyc02g094190.2, Solyc08g078310.2, Solyc08g008170.2, Solyc12g098950.1, Solyc11g007930.1, Solyc04g079110.1, Solyc09g010450.1, Solyc05g046080.1, Solyc10g078280.2, Solyc09g030430.1, Solyc08g066550.2, Solyc04g017660.1, Solyc06g082160.2, Solyc09g056250.1, Solyc01g008100.2, Solyc02g086420.1, Solyc10g019250.1, Solyc00g031730.1, Solyc01g098220.1, Solyc06g075900.1, Solyc12g098230.1, Solyc08g080610.1,
Solyc04g040050.1, Solyc09g057890.1, Solyc06g060780.2, Solyc03g044220.1, Solyc06g071530.2, Solyc01g006200.2, Solyc12g055850.1, Solyc12g014110.1, Solyc10g008660.1, Solyc04g009580.2, Solyc08g005300.1, Solyc06g009370.2, Solyc11g013000.1, Solyc00g031370.1, Solyc11g045120.1, Solyc08g075090.2, Solyc10g078730.1, Solyc01g068250.2, Solyc03g093150.1, Solyc02g068570.1, Solyc05g025900.2, Solyc03g112690.1, Solyc06g050810.2, Solyc01g009610.2, Solyc11g012400.1,
Solyc03g071500.1, Solyc09g008980.1, Solyc04g008020.2, Solyc08g062560.2, Solyc12g095920.1, Solyc00g027770.2, Solyc09g030440.1, Solyc04g016500.1, Solyc09g042340.1, Solyc11g072400.1, Solyc05g025760.1, Solyc00g055940.1, Solyc09g061250.2, Solyc04g050420.1, Solyc03g065220.1, Solyc05g050370.1, Solyc08g067690.1, Solyc12g070200.1, Solyc01g104280.2, Solyc05g009820.2, Solyc02g078760.1, Solyc06g009440.1, Solyc07g045050.2, Solyc11g010940.1, Solyc07g008880.2,
Solyc02g061680.1, Solyc01g097640.2, Solyc07g065590.2, Solyc12g005420.1, Solyc08g067280.1, Solyc01g010540.2, Solyc06g035790.2, Solyc04g055160.2, Solyc04g076120.2, Solyc09g055180.2, Solyc05g006430.1, Solyc07g039220.1, Solyc05g044550.1, Solyc03g093590.1, Solyc08g022220.1, Solyc10g051410.1, Solyc11g051220.1, Solyc06g035840.1, Solyc05g047390.1, Solyc08g015940.2, Solyc04g071250.1, Solyc08g008160.2, Solyc03g081200.1, Solyc10g062120.1, Solyc06g019180.1,
Solyc11g030580.1, Solyc12g009040.1, Solyc08g079000.2, Solyc01g008500.2, Solyc12g056650.1, Solyc01g005840.2, Solyc09g059790.1, Solyc00g026860.1, Solyc02g021170.1, Solyc12g095980.1, Solyc05g055160.2, Solyc05g054870.2, Solyc03g119790.2, Solyc00g042120.1, Solyc06g072740.1, Solyc12g013860.1, Solyc05g014160.2, Solyc01g010980.1, Solyc10g007170.1, Solyc12g008570.1, Solyc09g018000.1, Solyc12g043100.1, Solyc12g094630.1, Solyc09g018130.1, Solyc08g036570.1,
Solyc05g041530.2, Solyc11g010500.1, Solyc10g018600.1, Solyc09g014360.1, Solyc08g074620.1, Solyc03g117140.1, Solyc11g020120.1, Solyc01g014420.1, Solyc00g031720.1, Solyc01g087930.1, Solyc11g065520.1, Solyc12g099330.1, Solyc11g027660.1, Solyc02g091320.2, Solyc00g041190.1, Solyc04g079860.1, Solyc06g071720.1, Solyc12g014260.1, Solyc01g110210.1, Solyc05g021460.1, Solyc00g121230.1, Solyc04g009170.1, Solyc04g077300.2, Solyc10g085220.1, Solyc08g068260.1,
Solyc01g020110.1, Solyc00g031360.1, Solyc02g087610.1, Solyc05g013020.1, Solyc06g050460.1, Solyc00g031490.1, Solyc03g044910.1, Solyc03g078250.1, Solyc04g050430.1, Solyc09g075770.1, Solyc02g084480.1, Solyc06g062680.1, Solyc00g134840.1, Solyc00g135060.1, Solyc12g007280.1, Solyc02g071040.2, Solyc02g077940.1, Solyc06g074810.2, Solyc03g115940.2, Solyc02g050300.1, Solyc06g065890.1, Solyc10g018330.1, Solyc11g070060.1, Solyc10g055690.1, Solyc08g082640.2,
MAPKKKe, Solyc02g065220.2, TFAM1, Solyc00g031380.1, Solyc06g030630.1, Solyc07g041210.2, Solyc05g026280.1, Solyc06g024250.1, Solyc00g133710.1, Solyc11g005970.1, Solyc07g014650.2, Solyc11g066060.1, Solyc02g065390.1, Solyc00g050020.1, Solyc11g069340.1, Solyc02g092650.2, Solyc06g048920.2, Solyc09g060180.1, Solyc08g036420.1, Solyc01g065710.2, Solyc00g125270.1, Solyc00g092880.1, Solyc05g032820.1, Solyc01g007180.2, Solyc07g056640.1,
Solyc09g014210.1, Solyc04g076900.1, Solyc02g094690.1, Solyc09g055990.1, Solyc01g067650.1, TCP20, Solyc06g036380.1, Solyc01g009120.2, Solyc11g005210.1, Solyc02g082810.2, Solyc10g062010.1, Solyc02g085820.2, Solyc11g069600.1, Solyc02g091900.2, Solyc05g046270.2, Solyc01g111680.2, Solyc04g016520.2, Solyc05g050460.1, Solyc05g050480.1, Solyc00g028520.1, Solyc01g086650.2, Solyc07g063920.2, Solyc12g005900.1, Solyc06g049080.2, Solyc05g014620.1,
Solyc02g021570.1, Solyc04g072480.2, Solyc04g082130.2, Solyc09g061720.2, Solyc00g186050.1, SIZ1, Solyc08g048010.1, Solyc01g068640.2, Solyc02g032210.1, Solyc09g009270.1, C5-SD, Solyc01g098870.2, Solyc06g051050.1, Solyc08g042050.2, Solyc09g038190.1, Solyc03g097680.2, Solyc05g054810.2, Solyc11g066260.1, Solyc01g008870.1, Solyc11g019920.1, Solyc07g032500.1, Solyc12g011190.1, Solyc01g008170.2, Solyc07g052950.2, Solyc01g108450.2,
Solyc00g010930.1, Solyc08g066830.1, Solyc04g074450.1, Solyc09g090940.2, Solyc07g020780.1, Solyc01g107740.2, Solyc01g105440.1, Solyc03g097280.2, Solyc00g013160.1, Solyc00g113730.1, Solyc06g036170.1, Solyc01g007880.2, Solyc07g064350.1, Solyc11g007950.1, Solyc10g081350.1, Solyc03g063300.1, Solyc06g060430.1, Solyc05g008320.1, Solyc06g072040.1, Solyc01g098450.2, Solyc02g086510.2, Solyc10g007390.2, Solyc12g099310.1, Solyc09g074340.2, Solyc00g042130.1,
Solyc11g030500.1, Solyc03g058990.1, Solyc01g110260.1, Solyc04g014230.1, Solyc04g007470.2, Solyc03g118100.2, Solyc05g015900.2, Solyc04g050380.1, Solyc11g022600.1, Solyc10g078850.1, Solyc02g085930.2, Solyc09g018300.1, Solyc07g021680.1, Solyc01g056640.1, Solyc00g033890.1, Solyc09g011420.2, Solyc10g039260.1, Solyc06g052090.1, Solyc00g025540.1, Solyc01g113500.1, Solyc10g049680.1, NHX1, Solyc00g185850.1, Solyc04g051540.2, Solyc01g096590.2,
Solyc06g051780.2, Solyc06g005000.2, Solyc04g072520.1, Solyc00g010420.1, Solyc09g047850.1, Solyc09g092100.2, Solyc00g017900.1, Solyc05g052210.2, Solyc05g053490.2, Solyc05g026510.2, Solyc01g103080.2, Solyc01g098750.2, Solyc09g009990.2, Solyc05g008780.2, Solyc10g085610.1, Solyc09g074980.2, Solyc00g099460.1, Solyc02g092400.1, Solyc06g076620.2, Solyc09g092080.2, Solyc12g098290.1, Solyc00g013320.1, Solyc10g083140.1, Solyc08g048320.1, Solyc02g083710.2,
Solyc06g074380.2, Solyc03g098570.1, Solyc06g054080.2, Solyc01g102410.2, Solyc11g012100.1, Solyc02g063100.1, Solyc00g130190.1, Solyc06g016660.2, Solyc10g079000.1, Solyc03g083540.2, Solyc10g049570.1

Regulon: ERF36 targets
Transcription factor gene: Solyc10g006130.1
Product: ethylene response factor F.1
